One subsystem of 2815358.3 (emmamglass/ProbioticsAndWomensHealth), a genome-scale metabolic model of Leclercia pneumoniae: 4 reactions and 7 genes.
The model file names no subsystems; reactions are grouped by the subsystem or pathway that their identifiers have in BiGG, VMH, KEGG or MetaCyc, so a group may be only a fragment of its pathway.
The model names genes by KEGG entries, such as esh:C1N69_04600. These are probably homologs, not this organism's own genes.

reaction | equation | compartment | EC | gene rule | PMID
Taurine, 2-oxoglutarate:O2 oxidoreductase (sulfite-forming) | O2 + 2-Oxoglutarate + Taurine → Aminoacetaldehyde + Succinate + Sulfite + CO2 | cytosol | 1.14.11.17 | esh:C1N69_04600 or eoc:CE10_0333 | -
Acetyl-Coa:Phosphate Acetyltransferase | Phosphate + Acetyl-CoA ⇌ CoA + Acetylphosphate | cytosol | 2.3.1.8 | eau:DI57_03685 | -
Acetate Kinase (Ec:2.7.2.1) | ATP + Acetate ⇌ ADP + Acetylphosphate | cytosol | 2.7.2.1, 2.7.2.15 | achr:C2U31_11105 or ebg:FAI37_13580 | -
(5-L-Glutamyl)-Peptide:Taurine 5-Glutamyltransferase | (5-L-Glutamyl)-peptide + Taurine ⇌ 5-Glutamyl-taurine + Peptide | cytosol | 2.3.2.2 | lef:LJPFL01_0844 or lef:LJPFL01_3955 | -

Genes: esh:C1N69_04600, eoc:CE10_0333, eau:DI57_03685, lef:LJPFL01_0844, lef:LJPFL01_3955, achr:C2U31_11105, ebg:FAI37_13580

Subsystem: Taurine and hypotaurine metabolism